Target: A0A0U1RS14
Organism: Rattus norvegicus (translated from human by orthology)
Evidence: text mining, prediction, high-throughput screens or automatic expansion of pathway diagrams; not curated as such by hand
Identifier: A0A0U1RS14

Text-mined or predicted regulation:
Transcription factors without a cited paper, each regulates transcription of A0A0U1RS14: A0A8I5ZMQ8, A6IHU9, Egr1, Ets1, Foxa1, Foxp1, Gata2, Gata3, Hnf4a [PAZAR, DoRothEA confidence D]; Tfap2c [HOCOMOCO, PAZAR, DoRothEA confidence C]